A KEGG organism pathway
Organism: Pyrobaculum sp. WP30 (Prokaryotes > Archaea > Thermoproteota > Pyrobaculum)
Genes are placed on KEGG's reference pathway by orthology. The organism may not use every step.

## Genes
* PYWP30_02057: 5-formyltetrahydrofolate cyclo-ligase [K01934; EC 6.3.3.2]
* PYWP30_00050: serine hydroxymethyltransferase [K00600; EC 2.1.2.1]

This pathway is Folate transport and metabolism - Pyrobaculum sp. WP30.
KEGG pathway pyw04981
Class: Organismal Systems > Digestive system
